Pathway: Nucleotide excision repair - Sphaerochaeta globosa
KEGG pathway sbu03420
Organism: Sphaerochaeta globosa (Prokaryotes > Bacteria > Spirochaetota > Sphaerochaeta)
The steps and any description are KEGG's general ones. This genome's genes are matched to them by orthology.
Class: Genetic Information Processing > Replication and repair

Genes
  SpiBuddy_2915: DNA ligase, NAD-dependent [K01972; EC 6.5.1.2]
  SpiBuddy_0815: DNA polymerase I [K02335; EC 2.7.7.7]
  SpiBuddy_1178: UvrD\/REP helicase [K03657; EC 5.6.2.4]
  SpiBuddy_1565: UvrD\/REP helicase [K03657; EC 5.6.2.4]
  SpiBuddy_2198: UvrD\/REP helicase [K03657; EC 5.6.2.4]
  SpiBuddy_1442: UvrABC system protein A [K03701]
  SpiBuddy_1915: UvrABC system protein B [K03702]
  SpiBuddy_0776: UvrABC system protein C [K03703]
  SpiBuddy_1236: transcription-repair coupling factor [K03723; EC 5.6.2.4]
  SpiBuddy_1226: type III restriction protein res subunit [K10843; EC 5.6.2.4]
